# Redox homeostasis > glutathione-based redox regulation > glutathione S-transferase activities > class phi glutathione S-transferase

Organism: Gossypium hirsutum
Source: MapMan bin assignment (PLAZA 5.0)

Genes assigned to this bin (14):
Gohir.D11G222600, Gohir.D12G010200, Gohir.A07G074300, Gohir.A11G115700, Gohir.D08G138300, Gohir.D06G082100, Gohir.D11G164300, Gohir.D07G079000, Gohir.A11G200248, Gohir.A08G117500, Gohir.D10G184701, Gohir.A11G157300, Gohir.A12G010100, Gohir.D11G120600

Identifier: 10.3.3.4
Parent bin: Redox homeostasis > glutathione-based redox regulation > glutathione S-transferase activities
